# Fatty acid biosynthesis - Serratia nevei
KEGG pathway snev00061
Organism: Serratia nevei (Prokaryotes > Bacteria > Enterobacteria > Serratia)
Genes are placed on KEGG's reference pathway by orthology. The organism may not use every step.
Class: Metabolism > Lipid metabolism

Fatty acid biosynthesis, elongation (module M00083, complete in this genome)
1. Acetyl-[acyl-carrier protein] + Malonyl-[acyl-carrier protein] => Acetoacetyl-[acp]. Acetyl-[acyl-carrier protein] + Malonyl-[acyl-carrier protein] <=> Acetoacetyl-[acp] + CO2 + Acyl-carrier protein (R04355, EC 2.3.1.179, 2.3.1.41). Catalysed by 3-oxoacyl-[acyl-carrier-protein] synthase I: fabB (OI978_15070); 3-oxoacyl-[acyl-carrier-protein] synthase II: OI978_12065, fabF (OI978_23690).
2. Acetoacetyl-[acp] <=> (3R)-3-Hydroxybutanoyl-[acyl-carrier protein]. (3R)-3-Hydroxybutanoyl-[acyl-carrier protein] + NADP+ <=> Acetoacetyl-[acp] + NADPH + H+ (R04533, EC 1.1.1.100). Catalysed by 3-oxoacyl-[acyl-carrier protein] reductase: OI978_03665, OI978_06000, OI978_08835, OI978_12785, OI978_17280, fabG (OI978_23700).
3. (3R)-3-Hydroxybutanoyl-[acyl-carrier protein] <=> But-2-enoyl-[acyl-carrier protein]. (3R)-3-Hydroxybutanoyl-[acyl-carrier protein] <=> But-2-enoyl-[acyl-carrier protein] + H2O (R04428, EC 4.2.1.59). Catalysed by 3-hydroxyacyl-[acyl-carrier protein] dehydratase / trans-2-decenoyl-[acyl-carrier protein] isomerase: fabA (OI978_24730); 3-hydroxyacyl-[acyl-carrier-protein] dehydratase: fabZ (OI978_12505), fabZ (OI978_20005).
4. But-2-enoyl-[acyl-carrier protein] <=> Butyryl-[acp]. Butyryl-[acp] + NAD+ <=> But-2-enoyl-[acyl-carrier protein] + NADH + H+ (R04429, EC 1.3.1.9). Catalysed by enoyl-[acyl-carrier protein] reductase / trans-2-enoyl-CoA reductase (NAD+): OI978_23450.
5. Butyryl-[acp] + Malonyl-[acyl-carrier protein] => 3-Oxohexanoyl-[acp]. Butyryl-[acp] + Malonyl-[acyl-carrier protein] <=> 3-Oxohexanoyl-[acp] + CO2 + Acyl-carrier protein (R04952, EC 2.3.1.179, 2.3.1.41). Catalysed by 3-oxoacyl-[acyl-carrier-protein] synthase I: fabB; 3-oxoacyl-[acyl-carrier-protein] synthase II: OI978_12065, fabF.
6. 3-Oxohexanoyl-[acp] <=> (3R)-3-Hydroxyhexanoyl-[acyl-carrier protein]. (3R)-3-Hydroxyhexanoyl-[acyl-carrier protein] + NADP+ <=> 3-Oxohexanoyl-[acp] + NADPH + H+ (R04953, EC 1.1.1.100). Catalysed by 3-oxoacyl-[acyl-carrier protein] reductase: OI978_03665, OI978_06000, OI978_08835, OI978_12785, OI978_17280, fabG.
7. (3R)-3-Hydroxyhexanoyl-[acyl-carrier protein] <=> trans-Hex-2-enoyl-[acp]. (3R)-3-Hydroxyhexanoyl-[acyl-carrier protein] <=> trans-Hex-2-enoyl-[acp] + H2O (R04954, EC 4.2.1.59). Catalysed by 3-hydroxyacyl-[acyl-carrier protein] dehydratase / trans-2-decenoyl-[acyl-carrier protein] isomerase: fabA; 3-hydroxyacyl-[acyl-carrier-protein] dehydratase: fabZ.
8. trans-Hex-2-enoyl-[acp] <=> Hexanoyl-[acp]. Hexanoyl-[acp] + NAD+ <=> trans-Hex-2-enoyl-[acp] + NADH + H+ (R04955, EC 1.3.1.9). Catalysed by enoyl-[acyl-carrier protein] reductase / trans-2-enoyl-CoA reductase (NAD+): OI978_23450.
9. Hexanoyl-[acp] + Malonyl-[acyl-carrier protein] => 3-Oxooctanoyl-[acp]. Hexanoyl-[acp] + Malonyl-[acyl-carrier protein] <=> 3-Oxooctanoyl-[acp] + CO2 + Acyl-carrier protein (R04957, EC 2.3.1.179, 2.3.1.41). Catalysed by 3-oxoacyl-[acyl-carrier-protein] synthase I: fabB; 3-oxoacyl-[acyl-carrier-protein] synthase II: OI978_12065, fabF.
10. 3-Oxooctanoyl-[acp] <=> (3R)-3-Hydroxyoctanoyl-[acyl-carrier protein]. (3R)-3-Hydroxyoctanoyl-[acyl-carrier protein] + NADP+ <=> 3-Oxooctanoyl-[acp] + NADPH + H+ (R04536, EC 1.1.1.100). Catalysed by 3-oxoacyl-[acyl-carrier protein] reductase: OI978_03665, OI978_06000, OI978_08835, OI978_12785, OI978_17280, fabG.
11. (3R)-3-Hydroxyoctanoyl-[acyl-carrier protein] <=> trans-Oct-2-enoyl-[acp]. (3R)-3-Hydroxyoctanoyl-[acyl-carrier protein] <=> trans-Oct-2-enoyl-[acp] + H2O (R04537, EC 4.2.1.59). Catalysed by 3-hydroxyacyl-[acyl-carrier protein] dehydratase / trans-2-decenoyl-[acyl-carrier protein] isomerase: fabA; 3-hydroxyacyl-[acyl-carrier-protein] dehydratase: fabZ.
12. trans-Oct-2-enoyl-[acp] <=> Octanoyl-[acp]. Octanoyl-[acp] + NAD+ <=> trans-Oct-2-enoyl-[acp] + NADH + H+ (R04958, EC 1.3.1.9). Catalysed by enoyl-[acyl-carrier protein] reductase / trans-2-enoyl-CoA reductase (NAD+): OI978_23450.
13. Octanoyl-[acp] + Malonyl-[acyl-carrier protein] => 3-Oxodecanoyl-[acp]. Octanoyl-[acp] + Malonyl-[acyl-carrier protein] <=> 3-Oxodecanoyl-[acp] + CO2 + Acyl-carrier protein (R04960, EC 2.3.1.179, 2.3.1.41). Catalysed by 3-oxoacyl-[acyl-carrier-protein] synthase I: fabB; 3-oxoacyl-[acyl-carrier-protein] synthase II: OI978_12065, fabF.
14. 3-Oxodecanoyl-[acp] <=> (3R)-3-Hydroxydecanoyl-[acyl-carrier protein]. (3R)-3-Hydroxydecanoyl-[acyl-carrier protein] + NADP+ <=> 3-Oxodecanoyl-[acp] + NADPH (R04534, EC 1.1.1.100). Catalysed by 3-oxoacyl-[acyl-carrier protein] reductase: OI978_03665, OI978_06000, OI978_08835, OI978_12785, OI978_17280, fabG.
15. (3R)-3-Hydroxydecanoyl-[acyl-carrier protein] <=> trans-Dec-2-enoyl-[acp]. (3R)-3-Hydroxydecanoyl-[acyl-carrier protein] <=> trans-Dec-2-enoyl-[acp] + H2O (R04535, EC 4.2.1.59). Catalysed by 3-hydroxyacyl-[acyl-carrier protein] dehydratase / trans-2-decenoyl-[acyl-carrier protein] isomerase: fabA; 3-hydroxyacyl-[acyl-carrier-protein] dehydratase: fabZ.
16. trans-Dec-2-enoyl-[acp] <=> Decanoyl-[acp]. Decanoyl-[acp] + NAD+ <=> trans-Dec-2-enoyl-[acp] + NADH + H+ (R04961, EC 1.3.1.9). Catalysed by enoyl-[acyl-carrier protein] reductase / trans-2-enoyl-CoA reductase (NAD+): OI978_23450.
17. Decanoyl-[acp] + Malonyl-[acyl-carrier protein] => 3-Oxododecanoyl-[acp]. Decanoyl-[acp] + Malonyl-[acyl-carrier protein] <=> 3-Oxododecanoyl-[acp] + CO2 + Acyl-carrier protein (R04963, EC 2.3.1.179, 2.3.1.41). Catalysed by 3-oxoacyl-[acyl-carrier-protein] synthase I: fabB; 3-oxoacyl-[acyl-carrier-protein] synthase II: OI978_12065, fabF.
18. 3-Oxododecanoyl-[acp] <=> (3R)-3-Hydroxydodecanoyl-[acyl-carrier protein]. (3R)-3-Hydroxydodecanoyl-[acyl-carrier protein] + NADP+ <=> 3-Oxododecanoyl-[acp] + NADPH + H+ (R04964, EC 1.1.1.100). Catalysed by 3-oxoacyl-[acyl-carrier protein] reductase: OI978_03665, OI978_06000, OI978_08835, OI978_12785, OI978_17280, fabG.
19. (3R)-3-Hydroxydodecanoyl-[acyl-carrier protein] <=> trans-Dodec-2-enoyl-[acp]. (3R)-3-Hydroxydodecanoyl-[acyl-carrier protein] <=> trans-Dodec-2-enoyl-[acp] + H2O (R04965, EC 4.2.1.59). Catalysed by 3-hydroxyacyl-[acyl-carrier protein] dehydratase / trans-2-decenoyl-[acyl-carrier protein] isomerase: fabA; 3-hydroxyacyl-[acyl-carrier-protein] dehydratase: fabZ.
20. trans-Dodec-2-enoyl-[acp] <=> Dodecanoyl-[acyl-carrier protein]. Dodecanoyl-[acyl-carrier protein] + NAD+ <=> trans-Dodec-2-enoyl-[acp] + NADH + H+ (R04724, EC 1.3.1.9). Catalysed by enoyl-[acyl-carrier protein] reductase / trans-2-enoyl-CoA reductase (NAD+): OI978_23450.
21. Dodecanoyl-[acyl-carrier protein] + Malonyl-[acyl-carrier protein] => 3-Oxotetradecanoyl-[acp]. Dodecanoyl-[acyl-carrier protein] + Malonyl-[acyl-carrier protein] <=> 3-Oxotetradecanoyl-[acp] + CO2 + Acyl-carrier protein (R04726, EC 2.3.1.179, 2.3.1.41). Catalysed by 3-oxoacyl-[acyl-carrier-protein] synthase I: fabB; 3-oxoacyl-[acyl-carrier-protein] synthase II: OI978_12065, fabF.
22. 3-Oxotetradecanoyl-[acp] <=> (3R)-3-Hydroxytetradecanoyl-[acyl-carrier protein]. (3R)-3-Hydroxytetradecanoyl-[acyl-carrier protein] + NADP+ <=> 3-Oxotetradecanoyl-[acp] + NADPH + H+ (R04566, EC 1.1.1.100). Catalysed by 3-oxoacyl-[acyl-carrier protein] reductase: OI978_03665, OI978_06000, OI978_08835, OI978_12785, OI978_17280, fabG.
23. (3R)-3-Hydroxytetradecanoyl-[acyl-carrier protein] <=> trans-Tetradec-2-enoyl-[acp]. (3R)-3-Hydroxytetradecanoyl-[acyl-carrier protein] <=> trans-Tetradec-2-enoyl-[acp] + H2O (R04568, EC 4.2.1.59). Catalysed by 3-hydroxyacyl-[acyl-carrier protein] dehydratase / trans-2-decenoyl-[acyl-carrier protein] isomerase: fabA; 3-hydroxyacyl-[acyl-carrier-protein] dehydratase: fabZ.
24. trans-Tetradec-2-enoyl-[acp] <=> Tetradecanoyl-[acp]. Tetradecanoyl-[acp] + NAD+ <=> trans-Tetradec-2-enoyl-[acp] + NADH + H+ (R04966, EC 1.3.1.9). Catalysed by enoyl-[acyl-carrier protein] reductase / trans-2-enoyl-CoA reductase (NAD+): OI978_23450.
25. Tetradecanoyl-[acp] + Malonyl-[acyl-carrier protein] => 3-Oxohexadecanoyl-[acp]. Tetradecanoyl-[acp] + Malonyl-[acyl-carrier protein] <=> 3-Oxohexadecanoyl-[acp] + CO2 + Acyl-carrier protein (R04968, EC 2.3.1.179, 2.3.1.41). Catalysed by 3-oxoacyl-[acyl-carrier-protein] synthase I: fabB; 3-oxoacyl-[acyl-carrier-protein] synthase II: OI978_12065, fabF.
26. 3-Oxohexadecanoyl-[acp] <=> (3R)-3-Hydroxypalmitoyl-[acyl-carrier protein]. (3R)-3-Hydroxypalmitoyl-[acyl-carrier protein] + NADP+ <=> 3-Oxohexadecanoyl-[acp] + NADPH + H+ (R04543, EC 1.1.1.100). Catalysed by 3-oxoacyl-[acyl-carrier protein] reductase: OI978_03665, OI978_06000, OI978_08835, OI978_12785, OI978_17280, fabG.
27. (3R)-3-Hydroxypalmitoyl-[acyl-carrier protein] <=> trans-Hexadec-2-enoyl-[acp]. (3R)-3-Hydroxypalmitoyl-[acyl-carrier protein] <=> trans-Hexadec-2-enoyl-[acp] + H2O (R04544, EC 4.2.1.59). Catalysed by 3-hydroxyacyl-[acyl-carrier protein] dehydratase / trans-2-decenoyl-[acyl-carrier protein] isomerase: fabA; 3-hydroxyacyl-[acyl-carrier-protein] dehydratase: fabZ.
28. trans-Hexadec-2-enoyl-[acp] <=> Hexadecanoyl-[acp]. Hexadecanoyl-[acp] + NAD+ <=> trans-Hexadec-2-enoyl-[acp] + NADH + H+ (R04969, EC 1.3.1.9). Catalysed by enoyl-[acyl-carrier protein] reductase / trans-2-enoyl-CoA reductase (NAD+): OI978_23450.

Fatty acid biosynthesis, initiation (module M00082, complete in this genome)
1. Acetyl-CoA <=> Malonyl-CoA. ATP + Acetyl-CoA + HCO3- <=> ADP + Orthophosphate + Malonyl-CoA (R00742, EC 6.4.1.2). Catalysed by acetyl-CoA carboxylase, biotin carboxylase subunit: accC (OI978_08940); acetyl-CoA carboxylase carboxyl transferase subunit alpha: accA (OI978_12530); acetyl-CoA carboxylase carboxyl transferase subunit beta: accD (OI978_15210); acetyl-CoA carboxylase biotin carboxyl carrier protein: accB (OI978_08945).
2. Malonyl-CoA => Malonyl-[acyl-carrier protein]. Malonyl-CoA + Acyl-carrier protein <=> CoA + Malonyl-[acyl-carrier protein] (R01626, EC 2.3.1.39). Catalysed by [acyl-carrier-protein] S-malonyltransferase: fabD (OI978_23705).
3. From the substrate of step 1: Acetyl-CoA => Acetyl-[acyl-carrier protein]. Reaction R01624. No gene is listed for this step.
4. Acetyl-[acyl-carrier protein] + Malonyl-[acyl-carrier protein] => Acetoacetyl-[acp]. Reaction R04355 (fabB, OI978_12065, fabF), as in step 1 of module M00083.
* Alternative to steps 3-4: Acetyl-CoA + Malonyl-[acyl-carrier protein] => Acetoacetyl-[acp]. Acetyl-CoA + Malonyl-[acyl-carrier protein] <=> Acetoacetyl-[acp] + CoA + CO2 (R10707, EC 2.3.1.180). Catalysed by 3-oxoacyl-[acyl-carrier-protein] synthase III: OI978_18090, OI978_23710.

Further reactions
* Hexadecanoic acid => Palmitoyl-CoA. ATP + Hexadecanoic acid + CoA <=> AMP + Palmitoyl-CoA + Diphosphate (R01280, EC 6.2.1.3). Catalysed by long-chain-fatty-acid---CoA ligase: OI978_03015, fadD (OI978_18670), OI978_20390.
* Acyl-[acyl-carrier protein] + Malonyl-[acyl-carrier protein] => 3-Oxoacyl-[acyl-carrier protein]. Acyl-[acyl-carrier protein] + Malonyl-[acyl-carrier protein] <=> 3-Oxoacyl-[acyl-carrier protein] + CO2 + Acyl-carrier protein (R02768, EC 2.3.1.179, 2.3.1.41). Catalysed by 3-oxoacyl-[acyl-carrier-protein] synthase I: fabB; 3-oxoacyl-[acyl-carrier-protein] synthase II: OI978_12065, fabF.
* 3-Oxoacyl-[acyl-carrier protein] <=> (3R)-3-Hydroxyacyl-[acyl-carrier protein]. (3R)-3-Hydroxyacyl-[acyl-carrier protein] + NADP+ <=> 3-Oxoacyl-[acyl-carrier protein] + NADPH + H+ (R02767, EC 1.1.1.100). Catalysed by 3-oxoacyl-[acyl-carrier protein] reductase: OI978_03665, OI978_06000, OI978_08835, OI978_12785, OI978_17280, fabG.
* (3R)-3-Hydroxyacyl-[acyl-carrier protein] <=> trans-2,3-Dehydroacyl-[acyl-carrier protein]. (3R)-3-Hydroxyacyl-[acyl-carrier protein] <=> trans-2,3-Dehydroacyl-[acyl-carrier protein] + H2O (R10208, EC 4.2.1.59). Catalysed by 3-hydroxyacyl-[acyl-carrier protein] dehydratase / trans-2-decenoyl-[acyl-carrier protein] isomerase: fabA; 3-hydroxyacyl-[acyl-carrier-protein] dehydratase: fabZ.
* trans-2,3-Dehydroacyl-[acyl-carrier protein] <=> Acyl-[acyl-carrier protein]. Acyl-[acyl-carrier protein] + NAD+ <=> trans-2,3-Dehydroacyl-[acyl-carrier protein] + NADH + H+ (R01403, EC 1.3.1.9). Catalysed by enoyl-[acyl-carrier protein] reductase / trans-2-enoyl-CoA reductase (NAD+): OI978_23450.
* Hexadecanoyl-[acp] + Malonyl-[acyl-carrier protein] => 3-Oxostearoyl-[acp]. Hexadecanoyl-[acp] + Malonyl-[acyl-carrier protein] <=> 3-Oxostearoyl-[acp] + Acyl-carrier protein + CO2 (R07762, EC 2.3.1.179, 2.3.1.41). Catalysed by 3-oxoacyl-[acyl-carrier-protein] synthase I: fabB; 3-oxoacyl-[acyl-carrier-protein] synthase II: OI978_12065, fabF.
* 3-Oxostearoyl-[acp] <=> (3R)-3-Hydroxyoctadecanoyl-[acyl-carrier protein]. 3-Oxostearoyl-[acp] + NADPH + H+ <=> (3R)-3-Hydroxyoctadecanoyl-[acyl-carrier protein] + NADP+ (R07763, EC 1.1.1.100). Catalysed by 3-oxoacyl-[acyl-carrier protein] reductase: OI978_03665, OI978_06000, OI978_08835, OI978_12785, OI978_17280, fabG.
* (3R)-3-Hydroxyoctadecanoyl-[acyl-carrier protein] <=> (2E)-Octadecenoyl-[acp]. (3R)-3-Hydroxyoctadecanoyl-[acyl-carrier protein] <=> (2E)-Octadecenoyl-[acp] + H2O (R07764, EC 2.3.1.-, 4.2.1.-). Catalysed by 3-hydroxyacyl-[acyl-carrier-protein] dehydratase: fabZ.
* trans-Dec-2-enoyl-[acp] <=> cis-Dec-3-enoyl-[acp] (R07639, EC 5.3.3.14). Catalysed by 3-hydroxyacyl-[acyl-carrier protein] dehydratase / trans-2-decenoyl-[acyl-carrier protein] isomerase: fabA.
* Long-chain fatty acid => Long-chain acyl-CoA. ATP + Long-chain fatty acid + CoA <=> AMP + Diphosphate + Long-chain acyl-CoA (R00390, EC 6.2.1.3). Catalysed by long-chain-fatty-acid---CoA ligase: OI978_03015, fadD, OI978_20390.

Other genes on the map
* OI978_12070: acyl carrier protein [K02078]
* acpP (OI978_23695): acyl carrier protein [K02078]

Modules complete in this genome
* beta-Oxidation, acyl-CoA synthesis (M00086)
* Fatty acid biosynthesis, initiation (M00082)
* Fatty acid biosynthesis, elongation (M00083)
